Peptidoglycan biosynthesis in Orenia marismortui

Class: Cell wall biogenesis. Proteins placed by automatic annotation (unreviewed entries).

Member: D-alanine--D-alanine ligase (EC 6.3.2.4). Genes: ddl (C7959_104141, A0A4V3GYI9)
  2 D-alanine + ATP = D-alanyl-D-alanine + ADP + phosphate + H(+) [RHEA:11224]
Member: UDP-N-acetylmuramate dehydrogenase (EC 1.3.1.98). Genes: murB (C7959_11259, A0A4R8H8K0), murB (C7959_104143, A0A4R8HA04)
  UDP-N-acetyl-alpha-D-muramate + NADP(+) = UDP-N-acetyl-3-O-(1-carboxyvinyl)-alpha-D-glucosamine + NADPH + H(+) [RHEA:12248]
Member: glutamate racemase (EC 5.1.1.3). Genes: murI (C7959_12611, A0A4R8H1A9)
  L-glutamate = D-glutamate [RHEA:12813]
Member: UDP-N-acetylmuramoyl-L-alanine--D-glutamate ligase (EC 6.3.2.9). Genes: murD (C7959_104146, A0A4R8H6B9)
  UDP-N-acetyl-alpha-D-muramoyl-L-alanine + D-glutamate + ATP = UDP-N-acetyl-alpha-D-muramoyl-L-alanyl-D-glutamate + ADP + phosphate + H(+) [RHEA:16429]
Member: UDP-N-acetylglucosamine 1-carboxyvinyltransferase (EC 2.5.1.7). Genes: murA (C7959_104142, A0A4R8H0Q3), murA (C7959_10164, A0A4R8HRF3)
  phosphoenolpyruvate + UDP-N-acetyl-alpha-D-glucosamine = UDP-N-acetyl-3-O-(1-carboxyvinyl)-alpha-D-glucosamine + phosphate [RHEA:18681]
Member: UDP-N-acetylmuramate--L-alanine ligase (EC 6.3.2.8). Genes: murC (C7959_11119, A0A4R8GYP8)
  UDP-N-acetyl-alpha-D-muramate + L-alanine + ATP = UDP-N-acetyl-alpha-D-muramoyl-L-alanine + ADP + phosphate + H(+) [RHEA:23372]
Member: UDP-N-acetylmuramoyl-L-alanyl-D-glutamate--2,6-diaminopimelate ligase (EC 6.3.2.13). Genes: murE (C7959_104149, A0A4R8HBC5)
  UDP-N-acetyl-alpha-D-muramoyl-L-alanyl-D-glutamate + meso-2,6-diaminopimelate + ATP = UDP-N-acetyl-alpha-D-muramoyl-L-alanyl-gamma-D-glutamyl-meso-2,6-diaminopimelate + ADP + phosphate + H(+) [RHEA:23676]
Member: peptidoglycan glycosyltransferase (EC 2.4.99.28). Genes: C7959_13623 (A0A4R8GVQ9), rodA (C7959_12221, A0A4R8GYN0)
  [GlcNAc-(1->4)-Mur2Ac(oyl-L-Ala-gamma-D-Glu-L-Lys-D-Ala-D-Ala)](n)-di-trans,octa-cis-undecaprenyl diphosphate + beta-D-GlcNAc-(1->4)-Mur2Ac(oyl-L-Ala-gamma-D-Glu-L-Lys-D-Ala-D-Ala)-di-trans,octa-cis-undecaprenyl diphosphate = [GlcNAc-(1->4)-Mur2Ac(oyl-L-Ala-gamma-D-Glu-L-Lys-D-Ala-D-Ala)](n+1)-di-trans,octa-cis-undecaprenyl diphosphate + di-trans,octa-cis-undecaprenyl diphosphate + H(+) [RHEA:23708]
Member: UDP-N-acetylmuramoyl-tripeptide--D-alanyl-D-alanine ligase (EC 6.3.2.10). Genes: murF (C7959_104148, A0A4R8H0T6)
  D-alanyl-D-alanine + UDP-N-acetyl-alpha-D-muramoyl-L-alanyl-gamma-D-glutamyl-meso-2,6-diaminopimelate + ATP = UDP-N-acetyl-alpha-D-muramoyl-L-alanyl-gamma-D-glutamyl-meso-2,6-diaminopimeloyl-D-alanyl-D-alanine + ADP + phosphate + H(+) [RHEA:28374]
Member: phospho-N-acetylmuramoyl-pentapeptide-transferase (EC 2.7.8.13). Genes: mraY (C7959_104147, A0A4R8H0V4)
  UDP-N-acetyl-alpha-D-muramoyl-L-alanyl-gamma-D-glutamyl-meso-2,6-diaminopimeloyl-D-alanyl-D-alanine + di-trans,octa-cis-undecaprenyl phosphate = di-trans,octa-cis-undecaprenyl diphospho-N-acetyl-alpha-D-muramoyl-L-alanyl-D-glutamyl-meso-2,6-diaminopimeloyl-D-alanyl-D-alanine + UMP [RHEA:28386]
Member: undecaprenyldiphospho-muramoylpentapeptide beta-N-acetylglucosaminyltransferase (EC 2.4.1.227). Genes: murG (C7959_104144, A0A4R8H111)
  di-trans,octa-cis-undecaprenyl diphospho-N-acetyl-alpha-D-muramoyl-L-alanyl-D-glutamyl-meso-2,6-diaminopimeloyl-D-alanyl-D-alanine + UDP-N-acetyl-alpha-D-glucosamine = di-trans,octa-cis-undecaprenyl diphospho-[N-acetyl-alpha-D-glucosaminyl-(1->4)]-N-acetyl-alpha-D-muramoyl-L-alanyl-D-glutamyl-meso-2,6-diaminopimeloyl-D-alanyl-D-alanine + UDP + H(+) [RHEA:31227]
Other members. Genes: C7959_12826 (A0A4R8GRD1), C7959_1145 (A0A4R8GY81), C7959_11178 (A0A4R8GYT3), C7959_10711 (A0A4R8GZL4), C7959_10999 (A0A4R8H4V8), C7959_11553 (A0A4R8H8L4), C7959_1123 (A0A4R8H930), C7959_10547 (A0A4R8HAT0), C7959_11422 (A0A4V3GY99)
